# Lysine biosynthesis - Streptomyces huasconensis
KEGG pathway shk00300
Organism: Streptomyces huasconensis (Prokaryotes > Bacteria > Actinomycetota > Streptomyces)
The steps and any description are KEGG's general ones. This genome's genes are matched to them by orthology.
Class: Metabolism > Amino acid metabolism

[Lysine biosynthesis, succinyl-DAP pathway, aspartate => lysine (module M00016, complete in this genome)]
1. L-Aspartate => 4-Phospho-L-aspartate. ATP + L-Aspartate <=> ADP + 4-Phospho-L-aspartate (R00480, EC 2.7.2.4). Catalysed by aspartate kinase: J2N69_19775.
2. 4-Phospho-L-aspartate => L-Aspartate 4-semialdehyde. L-Aspartate 4-semialdehyde + Orthophosphate + NADP+ <=> 4-Phospho-L-aspartate + NADPH + H+ (R02291, EC 1.2.1.11). Catalysed by aspartate-semialdehyde dehydrogenase: J2N69_12175, J2N69_19780.
3. L-Aspartate 4-semialdehyde => (2S,4S)-4-Hydroxy-2,3,4,5-tetrahydrodipicolinate. L-Aspartate 4-semialdehyde + Pyruvate <=> (2S,4S)-4-Hydroxy-2,3,4,5-tetrahydrodipicolinate + H2O (R10147, EC 4.3.3.7). Catalysed by 4-hydroxy-tetrahydrodipicolinate synthase: dapA (J2N69_27415), J2N69_31415, J2N69_00660, J2N69_11415.
4. (2S,4S)-4-Hydroxy-2,3,4,5-tetrahydrodipicolinate => 2,3,4,5-Tetrahydrodipicolinate. 2,3,4,5-Tetrahydrodipicolinate + NAD+ + H2O <=> (2S,4S)-4-Hydroxy-2,3,4,5-tetrahydrodipicolinate + NADH + H+ (R04198, EC 1.17.1.8). Catalysed by 4-hydroxy-tetrahydrodipicolinate reductase: dapB (J2N69_27390). Alternatively: 2,3,4,5-Tetrahydrodipicolinate + NADP+ + H2O <=> (2S,4S)-4-Hydroxy-2,3,4,5-tetrahydrodipicolinate + NADPH + H+ (R04199, EC 1.17.1.8). Catalysed by 4-hydroxy-tetrahydrodipicolinate reductase: dapB.
5. 2,3,4,5-Tetrahydrodipicolinate => N-Succinyl-2-L-amino-6-oxoheptanedioate. Succinyl-CoA + 2,3,4,5-Tetrahydrodipicolinate + H2O <=> CoA + N-Succinyl-2-L-amino-6-oxoheptanedioate (R04365, EC 2.3.1.117). Catalysed by 2,3,4,5-tetrahydropyridine-2,6-dicarboxylate N-succinyltransferase: dapD (J2N69_07940).
6. N-Succinyl-2-L-amino-6-oxoheptanedioate <=> N-Succinyl-LL-2,6-diaminoheptanedioate. N-Succinyl-LL-2,6-diaminoheptanedioate + 2-Oxoglutarate <=> N-Succinyl-2-L-amino-6-oxoheptanedioate + L-Glutamate (R04475, EC 2.6.1.17). Catalysed by acetylornithine/N-succinyldiaminopimelate aminotransferase: J2N69_05940; N-succinyldiaminopimelate aminotransferase: J2N69_19550.
7. N-Succinyl-LL-2,6-diaminoheptanedioate => LL-2,6-Diaminoheptanedioate. N-Succinyl-LL-2,6-diaminoheptanedioate + H2O <=> Succinate + LL-2,6-Diaminoheptanedioate (R02734, EC 3.5.1.18). Catalysed by succinyl-diaminopimelate desuccinylase: dapE (J2N69_24305), J2N69_04270.
8. LL-2,6-Diaminoheptanedioate <=> meso-2,6-Diaminoheptanedioate (R02735, EC 5.1.1.7). Catalysed by diaminopimelate epimerase: dapF (J2N69_27650).
9. meso-2,6-Diaminoheptanedioate => L-Lysine. meso-2,6-Diaminoheptanedioate <=> L-Lysine + CO2 (R00451, EC 4.1.1.20). Catalysed by diaminopimelate decarboxylase: lysA (J2N69_25380), lysA (J2N69_02090), J2N69_14275.

[Further reactions]
* 2-Oxoadipate <=> L-2-Aminoadipate. L-2-Aminoadipate + 2-Oxoglutarate <=> 2-Oxoadipate + L-Glutamate (R01939, EC 2.6.1.39). Catalysed by 2-aminoadipate transaminase: J2N69_21125.
* meso-2,6-Diaminoheptanedioate => UDP-N-acetylmuramoyl-L-alanyl-gamma-D-glutamyl-meso-2,6-diaminopimelate. ATP + UDP-N-acetylmuramoyl-L-alanyl-D-glutamate + meso-2,6-Diaminoheptanedioate <=> ADP + Orthophosphate + UDP-N-acetylmuramoyl-L-alanyl-gamma-D-glutamyl-meso-2,6-diaminopimelate (R02788, EC 6.3.2.13). Catalysed by UDP-N-acetylmuramoyl-L-alanyl-D-glutamate--2,6-diaminopimelate ligase: J2N69_08945.
* UDP-N-acetylmuramoyl-L-alanyl-gamma-D-glutamyl-meso-2,6-diaminopimelate => UDP-N-acetylmuramoyl-L-alanyl-D-glutamyl-6-carboxy-L-lysyl-D-alanyl-D-alanine. ATP + UDP-N-acetylmuramoyl-L-alanyl-gamma-D-glutamyl-meso-2,6-diaminopimelate + D-Alanyl-D-alanine <=> ADP + Orthophosphate + UDP-N-acetylmuramoyl-L-alanyl-D-glutamyl-6-carboxy-L-lysyl-D-alanyl-D-alanine (R04617, EC 6.3.2.10). Catalysed by UDP-N-acetylmuramoyl-tripeptide--D-alanyl-D-alanine ligase: murF (J2N69_08940).
* L-Homoserine <=> L-Aspartate 4-semialdehyde. L-Homoserine + NAD+ <=> L-Aspartate 4-semialdehyde + NADH + H+ (R01773, EC 1.1.1.3). Catalysed by homoserine dehydrogenase: J2N69_25385.
* L-Homoserine <=> L-Aspartate 4-semialdehyde. L-Homoserine + NADP+ <=> L-Aspartate 4-semialdehyde + NADPH + H+ (R01775, EC 1.1.1.3). Catalysed by homoserine dehydrogenase: J2N69_25385.

[Modules complete in this genome]
* Lysine biosynthesis, succinyl-DAP pathway, aspartate => lysine (M00016)
